Glycerol degradation via glycerol kinase pathway in Microbacterium protaetiae

Class: Polyol metabolism. Proteins placed by automatic annotation (unreviewed entries).

Sub-pathway: sn-glycerol 3-phosphate from glycerol
Step 1 of 1: glycerol kinase (EC 2.7.1.30). Genes: glpK (ET475_01715, A0A4P6ELX8)
  glycerol + ATP = sn-glycerol 3-phosphate + ADP + H(+) [RHEA:21644]
